Alternate Carbon Metabolism in Enteractinococcus helveticum UASWS1574
Subsystem of EMBL GEMs Enteractinococcus helveticum UASWS1574, a genome-scale metabolic model of Enteractinococcus helveticum UASWS1574. It holds 61 reactions and 65 genes.
The model file names no subsystems; reactions are grouped by the subsystem or pathway that their identifiers have in BiGG, VMH, KEGG or MetaCyc, so a group may be only a fragment of its pathway.

1. 2hh24dd hydratase (2HH24DDH1)
   H2O + 2-Hydroxyhepta-2-4-dienedioate -> 2,4-Dihydroxyhept-2-enedioate  (cytosol)
   Genes: WP_043057726.1

2. 2,4-dihydroxyhept-2-ene-1,7-dioic acid aldolase (DHEDAA), EC 4.1.2.52
   2,4-Dihydroxyhept-2-enedioate -> Pyruvate + Succinic semialdehyde  (cytosol)
   Genes: WP_082911646.1

3. Methylisocitrate lyase (MCITL2), EC 4.1.3.30
   Methylisocitrate <-> Pyruvate + Succinate  (cytosol)
   Genes: WP_043056725.1

4. 5-dehydro-D-gluconate reductase (5DGLCNR), EC 1.1.1.69
   5-Dehydro-D-gluconate + H+ + NADPH <-> D-Gluconate + NADP+  (cytosol)
   Genes: WP_043057548.1

5. N-Acetylneuraminate lyase (ACNML), EC 4.1.3.3
   N-Acetylneuraminate -> N-Acetyl-D-mannosamine + Pyruvate  (cytosol)

6. N-acetyl-D-mannosamine kinase (AMANK), EC 2.7.1.60
   N-Acetyl-D-mannosamine + ATP -> N-Acetyl-D-mannosamine 6-phosphate + ADP + H+  (cytosol)

7. N-acetylmannosamine 6-phosphate epimerase (AMANAPEr), EC 5.1.3.9
   N-Acetyl-D-mannosamine 6-phosphate <-> N-Acetyl-D-glucosamine 6-phosphate  (cytosol)

8. N-acetylglucosamine-6-phosphate deacetylase (AGDC), EC 3.5.1.25
   N-Acetyl-D-glucosamine 6-phosphate + H2O -> Acetate + D-Glucosamine 6-phosphate  (cytosol)
   Genes: WP_052504698.1

9. Glucosamine-6-phosphate deaminase (G6PDA), EC 3.5.99.6
   D-Glucosamine 6-phosphate + H2O -> D-Fructose 6-phosphate + Ammonium  (cytosol)
   Genes: WP_043057619.1

10. Mannose-6-phosphate isomerase (MAN6PI), EC 5.3.1.8
   D-Mannose 6-phosphate <-> D-Fructose 6-phosphate  (cytosol)
   Genes: WP_043057427.1 or WP_043057459.1

11. Alcohol dehydrogenase (methanol) (ALCD1), EC 1.1.1.244
   Methanol + NAD+ <-> Formaldehyde + H+ + NADH  (cytosol)
   Genes: WP_043057478.1

12. Alcohol dehydrogenase (glycerol) (ALCD19), EC 1.1.1.72
   D-Glyceraldehyde + H+ + NADH <-> Glycerol + NAD+  (cytosol)
   Genes: WP_043055874.1

13. Glycerol kinase (GLYK), EC 2.7.1.30
   ATP + Glycerol -> ADP + Glycerol 3-phosphate + H+  (cytosol)
   Genes: WP_043057954.1

14. Aldehyde dehydrogenase (phenylacetaldehyde, NAD) (ALDD19xr), EC 1.2.1.5
   H2O + NAD+ + Phenylacetaldehyde <-> 2 H+ + NADH + Phenylacetic acid  (cytosol)
   Genes: WP_043057286.1

15. Phenylacetate-CoA ligase (PACCOAL), EC 6.2.1.30
   ATP + CoA + Phenylacetic acid -> AMP + Phenylacetyl-CoA + Diphosphate  (cytosol)
   Genes: WP_043055857.1

16. Ring 1,2-phenylacetyl-CoA epoxidase (NADPH) (PACCOAE)
   H+ + NADPH + O2 + Phenylacetyl-CoA -> H2O + NADP+ + Ring 1,2-epoxyphenylacetyl-CoA  (cytosol)
   Genes: WP_043055852.1 and WP_043055853.1 and WP_043055854.1 and WP_043055855.1 and WP_043055856.1

17. Ring 1,2-epoxyphenylacetyl-CoA isomerase (oxepin-CoA forming) (REPHACCOAI)
   Ring 1,2-epoxyphenylacetyl-CoA <-> 2-oxepin-2(3H)-ylideneacetyl-CoA  (cytosol)
   Genes: WP_043058443.1

18. Oxepin-CoA hydrolase/ 3-oxo-5,6-dehydrosuberyl-CoA semialdehyde dehydrogenase (NADP+) (OXCOAHDH)
   2-oxepin-2(3H)-ylideneacetyl-CoA + 2 H2O + NADP+ -> 3-oxo-5,6-dehydrosuberyl-CoA + 2 H+ + NADPH  (cytosol)
   Genes: WP_043056120.1

19. 3-oxo-5,6-dehydrosuberyl-CoA thiolase (OXDHCOAT), EC 2.3.1.223
   3-oxo-5,6-dehydrosuberyl-CoA + CoA -> 2,3-dehydroadipyl-CoA + Acetyl-CoA  (cytosol)
   Genes: WP_043055850.1 and WP_043058443.1

20. 2,3-dehydroadipyl-CoA hydratase (DHACOAH), EC 4.2.1.17
   2,3-dehydroadipyl-CoA + H2O <-> (3S)-3-Hydroxyadipyl-CoA  (cytosol)
   Genes: WP_043056121.1

21. 3-hydroxyadipyl-CoA dehydrogenase (NAD+) (HADPCOADH3), EC 1.1.1.35
   (3S)-3-Hydroxyadipyl-CoA + NAD+ <-> H+ + NADH + 3-Oxoadipyl-CoA  (cytosol)
   Genes: WP_043056932.1 or WP_043057444.1

22. Aldehyde dehydrogenase (propanal, NADP) (ALDD3y)
   H2O + NADP+ + Propanal -> 2 H+ + NADPH + Propionate (n-C3:0)  (cytosol)
   Genes: WP_043057644.1

23. Acetate-CoA ligase (ADP-forming) (ACCOAL), EC 6.2.1.13
   ATP + CoA + Propionate (n-C3:0) -> ADP + Phosphate + Propanoyl-CoA  (cytosol)
   Genes: WP_043057348.1 or WP_082911604.1

24. 2-methylcitrate synthase (MCITS), EC 2.3.3.5
   H2O + Oxaloacetate + Propanoyl-CoA -> 2-Methylcitrate + CoA + H+  (cytosol)

25. 2-methylcitrate dehydratase (MCITD), EC 4.2.1.79
   2-Methylcitrate -> Cis-2-Methylaconitate + H2O  (cytosol)
   Genes: WP_043056726.1

26. 2-methylisocitrate dehydratase (MICITDr), EC 4.2.1.99
   Cis-2-Methylaconitate + H2O <-> Methylisocitrate  (cytosol)
   Genes: WP_043057642.1 or WP_043057920.1

27. Phosphate acetyltransferase (PTA2), EC 2.3.1.8
   Phosphate + Propanoyl-CoA -> CoA + Propanoyl phosphate  (cytosol)
   Genes: WP_043057329.1

28. Propionate kinase (PPAKr), EC 2.7.2.15
   ADP + Propanoyl phosphate <-> ATP + Propionate (n-C3:0)  (cytosol)
   Genes: WP_043057328.1

29. Aldehyde dehydrogenase (butanal, NAD) (ALDD4)
   Butanal + H2O + NAD+ -> Butyrate (n-C4:0) + 2 H+ + NADH  (cytosol)
   Genes: WP_052504720.1 or WP_082911628.1

30. Alkaline phosphatase (ALKP), EC 3.1.3.2
   Dihydroxyacetone phosphate + H2O -> Dihydroxyacetone + Phosphate  (cytosol)
   Genes: WP_043057784.1

31. Allantoate amidohydrolase (ALLTAMH), EC 3.5.3.9
   Allantoate + 2 H+ + 2 H2O -> CO2 + 2 Ammonium + (-)-Ureidoglycolate  (cytosol)

32. Formyl-CoA Transferase (FORCT), EC 2.8.3.16
   Formyl-CoA + Oxalate <-> Formate + Oxalyl-CoA  (cytosol)
   Genes: WP_043055943.1

33. Glucarate dehydratase (GLCRD), EC 4.2.1.40
   D-Glucarate -> 5-Dehydro-4-deoxy-D-glucarate + H2O  (cytosol)

34. 5-dehydro-4-deoxyglucarate aldolase (GLCRAL), EC 4.1.2.20
   5-Dehydro-4-deoxy-D-glucarate -> 2-Hydroxy-3-oxopropanoate + Pyruvate  (cytosol)
   Genes: WP_043055880.1

35. Hydroxypyruvate isomerase (HPYRI), EC 5.3.1.22
   Hydroxypyruvate <-> 2-Hydroxy-3-oxopropanoate  (cytosol)

36. Tartronate semialdehyde reductase (TRSARr), EC 1.1.1.60
   2-Hydroxy-3-oxopropanoate + H+ + NADH <-> (R)-Glycerate + NAD+  (cytosol)
   Genes: WP_043056079.1

37. Ketoinositol reductase (INOSR)
   Myo-Inositol + NADP+ <-> H+ + NADPH + 2-Inosose  (cytosol)
   Genes: WP_043055836.1

38. Lactaldehyde dehydrogenase (LCADi), EC 1.2.1.22
   H2O + L-Lactaldehyde + NAD+ -> 2 H+ + L-Lactate + NADH  (cytosol)
   Genes: WP_043055874.1 or WP_043056922.1 or WP_043057644.1 or WP_052504720.1 or WP_082911628.1

39. Lacaldehyde reductase (S-propane-1,2-diol forming) (LCARS), EC 1.1.1.77
   H+ + L-Lactaldehyde + NADH <-> (S)-Propane-1,2-diol + NAD+  (cytosol)
   Genes: WP_043057375.1 or WP_052505003.1

40. Methylmalonyl-CoA mutase (MMM2), EC 5.4.99.2
   Succinyl-CoA -> (R)-Methylmalonyl-CoA  (cytosol)
   Genes: WP_043056713.1

41. Methylmalonyl-CoA epimerase (MME), EC 5.1.99.1
   (R)-Methylmalonyl-CoA <-> (S)-Methylmalonyl-CoA  (cytosol)
   Genes: WP_043057127.1

42. 2-oxopent-4-enoate hydratase (OP4ENH), EC 4.2.1.80
   H2O + 2-Oxopent-4-enoate -> 4-Hydroxy-2-oxopentanoate  (cytosol)
   Genes: WP_043057726.1

43. 4-hydroxy-2-oxopentanoate aldolase (HOPNTAL), EC 4.1.3.39
   4-Hydroxy-2-oxopentanoate -> Acetaldehyde + Pyruvate  (cytosol)

44. Aldehyde dehydrogenase (acetaldehyde, NAD) (ALDD2x), EC 1.2.1.5
   Acetaldehyde + H2O + NAD+ -> Acetate + 2 H+ + NADH  (cytosol)
   Genes: WP_043055513.1 or WP_043055875.1 or WP_043056922.1 or WP_043057644.1 or WP_043057805.1 or WP_052500047.1 or WP_052504720.1 or WP_052505003.1 or WP_082911628.1 or (WP_043055513.1 and WP_052500011.1) or (WP_043055875.1 and WP_052505003.1)

45. Aldehyde dehydrogenase (acetaldehyde, NADP) (ALDD2y), EC 1.2.1.5
   Acetaldehyde + H2O + NADP+ -> Acetate + 2 H+ + NADPH  (cytosol)
   Genes: WP_043055797.1 or WP_043057644.1

46. Phosphoglycolate phosphatase (PGLYCP), EC 3.1.3.18
   2-Phosphoglycolate + H2O -> Glycolate + Phosphate  (cytosol)
   Genes: WP_043058183.1 or WP_052504723.1 or WP_082911559.1

47. Glycolate oxidase (GLYCTO2)
   Glycolate + Ubiquinone-8 -> Glyoxylate + Ubiquinol-8  (cytosol)
   Genes: WP_043057044.1

48. Glycolate oxidase (GLYCTO3)
   Glycolate + Menaquinone 8 -> Glyoxylate + Menaquinol 8  (cytosol)
   Genes: WP_043057044.1

49. Glycolate oxidase (GLYCTO4)
   2-Demethylmenaquinone 8 + Glycolate -> 2-Demethylmenaquinol 8 + Glyoxylate  (cytosol)
   Genes: WP_043057044.1

50. Phosphoglucomutase (PGMT), EC 5.4.2.5
   D-Glucose 1-phosphate <-> D-Glucose 6-phosphate  (cytosol)
   Genes: WP_043058183.1

51. Phosphomannomutase (PMANM), EC 5.4.2.8
   D-Mannose 1-phosphate <-> D-Mannose 6-phosphate  (cytosol)
   Genes: WP_043058713.1 or WP_052504668.1 or WP_082911503.1

52. Mannose 6-phosphate phosphatase (MN6PP)
   H2O + D-Mannose 6-phosphate -> D-Mannose + Phosphate  (cytosol)
   Genes: WP_052504854.1

53. Hexokinase (D-mannose:ATP) (HEX4), EC 2.7.1.7
   ATP + D-Mannose -> ADP + H+ + D-Mannose 6-phosphate  (cytosol)

54. Phosphopentomutase 2 (deoxyribose) (PPM2), EC 5.4.2.7
   2-Deoxy-D-ribose 1-phosphate <-> 2-Deoxy-D-ribose 5-phosphate  (cytosol)

55. Deoxyribose-phosphate aldolase (DRPA), EC 4.1.2.4
   2-Deoxy-D-ribose 5-phosphate -> Acetaldehyde + Glyceraldehyde 3-phosphate  (cytosol)
   Genes: WP_043056852.1

56. Ribokinase (RBK), EC 2.7.1.15
   ATP + D-Ribose -> ADP + H+ + Alpha-D-Ribose 5-phosphate  (cytosol)

57. UDPglucose 4-epimerase (UDPG4E), EC 5.1.3.2
   UDPglucose <-> UDPgalactose  (cytosol)
   Genes: WP_043055870.1 or WP_043058178.1 or WP_067605877.1 or WP_082911672.1

58. Gamma-glutamyl-gamma aminobutyric acid dehydrogenase (GGGABADr), EC 1.2.1.-
   Gamma-glutamyl-gamma-butyraldehyde + H2O + NADP+ <-> Gamma-glutamyl-gamma aminobutyric acid + 2 H+ + NADPH  (cytosol)
   Genes: WP_043055875.1 or WP_043056922.1

59. Gamma-glutamyl-gamma-aminobutyric acid hydrolase (GGGABAH), EC 3.5.1.94
   Gamma-glutamyl-gamma aminobutyric acid + H2O -> 4-Aminobutanoate + L-Glutamate  (cytosol)
   Genes: WP_043055860.1

60. Gamma glutamyl putrescine synthase (GGPTRCS), EC 6.3.1.11
   ATP + L-Glutamate + Putrescine -> ADP + Gamma-glutamyl-putrescine + H+ + Phosphate  (cytosol)

61. Gamma glutamyl putrescine oxidase (GGPTRCO)
   Gamma-glutamyl-putrescine + H2O + O2 -> Gamma-glutamyl-gamma-butyraldehyde + Hydrogen peroxide + Ammonium  (cytosol)
   Genes: WP_067605912.1

Genes: WP_043057726.1, WP_043057548.1, WP_043057348.1, WP_082911604.1, WP_052504698.1, WP_043057478.1, WP_043055874.1, WP_043057286.1, WP_043055513.1, WP_043055875.1, WP_043056922.1, WP_043057644.1, WP_043057805.1, WP_052500047.1, WP_052504720.1, WP_052505003.1, WP_082911628.1, WP_052500011.1, WP_043055797.1, WP_043057784.1, WP_043056121.1, WP_082911646.1, WP_043056852.1, WP_043055943.1, WP_043057619.1, WP_043055860.1, WP_067605912.1, WP_043055880.1, WP_043057044.1, WP_043057954.1, WP_043056932.1, WP_043057444.1, WP_043055836.1, WP_043057375.1, WP_043057427.1, WP_043057459.1, WP_043056726.1, WP_043056725.1, WP_043057642.1, WP_043057920.1, WP_043057127.1, WP_043056713.1, WP_052504854.1, WP_043056120.1, WP_043055850.1, WP_043058443.1, WP_043055852.1, WP_043055853.1, WP_043055854.1, WP_043055855.1, WP_043055856.1, WP_043055857.1, WP_043058183.1, WP_052504723.1, WP_082911559.1, WP_043058713.1, WP_052504668.1, WP_082911503.1, WP_043057328.1, WP_043057329.1, WP_043056079.1, WP_043055870.1, WP_043058178.1, WP_067605877.1, WP_082911672.1